Drug metabolism - other enzymes in TM7 phylum sp. oral taxon 952
Subsystem of 2572089.3 (emmamglass/Bacterial_Pathogens_GENRE_Database), a genome-scale metabolic model of TM7 phylum sp. oral taxon 952. It holds 4 reactions and 2 genes.
The model file names no subsystems; reactions are grouped by the subsystem or pathway that their identifiers have in BiGG, VMH, KEGG or MetaCyc, so a group may be only a fragment of its pathway.
Gene identifiers with a prefix, such as sox:TM7x_01025, appear to be sequence matches in KEGG and can belong to other species.

1. 6-Methylthiopurine 5'-Monophosphate Ribonucleotide:Diphosphate Phospho-D-Ribosyltransferase, EC 2.4.2.8
   6-Methylmercaptopurine + PRPP <=> 6-Methylthioinosine-5'-monophosphate + PPi + H+  (cytosol)
   Genes: sox:TM7x_01025

2. 6-Thioinosine 5'-Monophosphate:Diphosphate Phospho-D-Ribosyltransferase, EC 2.4.2.8
   Mercaptopurine + PRPP <=> 6-Thioinosine 5'-monophosphate + PPi + H+  (cytosol)
   Genes: sox:TM7x_01025

3. 6-thioinosine 5'-monophosphate:NAD+ oxidoreductase, EC 1.1.1.205
   H2O + NAD + 6-Thioinosine 5'-monophosphate <=> 6-Thioxanthine 5'-monophosphate + NADH + H+  (cytosol)
   Genes: pho:PH0307

4. 6-Thioguanosine Monophosphate:Diphosphate Phospho-D-Ribosyltransferase, EC 2.4.2.8
   Thioguanine + PRPP <=> 6-Thioguanosine monophosphate + PPi + H+  (cytosol)
   Genes: sox:TM7x_01025